One subsystem of EMBL GEMs Antarctobacter heliothermus DSM 11445, a genome-scale metabolic model of Antarctobacter heliothermus DSM 11445: 46 reactions and 40 genes.
The model file names no subsystems; reactions are grouped by the subsystem or pathway that their identifiers have in BiGG, VMH, KEGG or MetaCyc, so a group may be only a fragment of its pathway.

- N2-Acetyl-L-ornithine + H2O → Acetate + Ornithine in the cytosol. Acetylornithine deacetylase (EC 3.5.1.16), encoded by WP_089277818.1.
- Carbamoyl phosphate + Ornithine ⇌ L-Citrulline + H+ + Phosphate in the cytosol. Ornithine carbamoyltransferase (EC 2.1.3.3), encoded by WP_089279532.1.
- L-Aspartate + ATP + L-Citrulline → AMP + N(omega)-(L-Arginino)succinate + H+ + Diphosphate in the cytosol. Argininosuccinate synthase (EC 6.3.4.5), encoded by WP_089276442.1.
- N(omega)-(L-Arginino)succinate ⇌ L-Arginine + Fumarate in the cytosol. Argininosuccinate lyase (EC 4.3.2.1), encoded by WP_089279276.1.
- L-Arginine + H+ → Agmatine + CO2 in the cytosol. Arginine decarboxylase (EC 4.1.1.19), encoded by WP_089279253.1.
- Agmatine + H2O → Putrescine + Urea in the cytosol. Agmatinase (EC 3.5.3.11), encoded by WP_089278472.1 or WP_089278606.1.
- 2-Oxoglutarate + Putrescine → 4-Aminobutanal + L-Glutamate in the cytosol. Putrescine Transaminase (EC 2.6.1.82), no gene assigned.
- 4-Aminobutanal + H2O + NAD+ → 4-Aminobutanoate + 2 H+ + NADH in the cytosol. Aminobutyraldehyde dehydrogenase (EC 1.2.1.3), encoded by WP_089278872.1.
- 4-Aminobutanoate + 2-Oxoglutarate → L-Glutamate + Succinic semialdehyde in the cytosol. 4-aminobutyrate transaminase (EC 2.6.1.19), encoded by WP_089279531.1.
- Acetyl-CoA + L-Glutamate → N-Acetyl-L-glutamate + CoA + H+ in the cytosol. N-acetylglutamate synthase (EC 2.3.1.1), encoded by WP_089278718.1.
- N-Acetyl-L-glutamate + ATP → N-Acetyl-L-glutamyl 5-phosphate + ADP in the cytosol. Acetylglutamate kinase (EC 2.7.2.8), encoded by WP_089276715.1.
- N-Acetyl-L-glutamate 5-semialdehyde + NADP+ + Phosphate ⇌ N-Acetyl-L-glutamyl 5-phosphate + H+ + NADPH in the cytosol. N-acetyl-g-glutamyl-phosphate reductase (EC 1.2.1.38), no gene assigned.
- N2-Acetyl-L-ornithine + 2-Oxoglutarate ⇌ N-Acetyl-L-glutamate 5-semialdehyde + L-Glutamate in the cytosol. Acetylornithine transaminase (EC 2.6.1.11), encoded by WP_089279531.1.
- N-Acetyl-L-glutamate 5-semialdehyde + H2O → Acetate + L-Glutamate 5-semialdehyde in the cytosol. N-acetylornithine deacetylase, encoded by WP_089277818.1.
- L-Glutamate 5-semialdehyde → 1-Pyrroline-5-carboxylate + H+ + H2O in the cytosol. L-glutamate 5-semialdehyde dehydratase (spontaneous), spontaneous (no gene).
- 1-Pyrroline-5-carboxylate + 2 H2O + NAD+ → L-Glutamate + H+ + NADH in the cytosol. 1-pyrroline-5-carboxylate dehydrogenase (EC 1.5.1.12), encoded by WP_089276652.1.
- ATP + L-Glutamate → ADP + L-Glutamate 5-phosphate in the cytosol. Glutamate 5-kinase (EC 2.7.2.11), encoded by WP_089280254.1.
- L-Glutamate 5-phosphate + H+ + NADPH → L-Glutamate 5-semialdehyde + NADP+ + Phosphate in the cytosol. Glutamate-5-semialdehyde dehydrogenase (EC 1.2.1.41), encoded by WP_089280253.1.
- L-Glutamate + 2-keto-4-methylthiobutyrate → 2-Oxoglutarate + L-Methionine in the cytosol. 2-keto-4-methylthiobutyrate transamination (EC 2.6.1.5, 2.6.1.57), encoded by WP_089276296.1 or WP_089279071.1.
- 2-Oxoglutarate + Ornithine → L-Glutamate + L-Glutamate 5-semialdehyde in the cytosol. Ornithine transaminase (EC 2.6.1.13), encoded by WP_089279531.1.
- 2-Oxoglutarate + N2-Succinyl-L-ornithine → L-Glutamate + N2-Succinyl-L-glutamate 5-semialdehyde in the cytosol. Succinylornithine transaminase (EC 2.6.1.81), encoded by WP_089279531.1.
- H2O + NAD+ + N2-Succinyl-L-glutamate 5-semialdehyde → 2 H+ + NADH + N2-Succinyl-L-glutamate in the cytosol. Succinylglutamic semialdehyde dehydrogenase (EC 1.2.1.71), encoded by WP_089280570.1.
- H2O + N2-Succinyl-L-glutamate → L-Glutamate + Succinate in the cytosol. Succinylglutamate desuccinylase (EC 3.5.1.96), no gene assigned.
- 1-Pyrroline-5-carboxylate + 2 H+ + NADPH → NADP+ + L-Proline in the cytosol. Pyrroline-5-carboxylate reductase (EC 1.5.1.2), encoded by WP_089277261.1.
- FAD + L-Proline → 1-Pyrroline-5-carboxylate + FADH2 + H+ in the cytosol. Proline dehydrogenase (EC 1.5.99.8), encoded by WP_089276652.1.
- H+ + NADH + Succinic semialdehyde ⇌ Gamma-hydroxybutyrate + NAD+ in the cytosol. Gamma-hydroxybutyrate dehydrogenase (NADH) (EC 1.1.1.61), encoded by WP_089276929.1.
- H2O + NAD+ + Succinic semialdehyde → 2 H+ + NADH + Succinate in the cytosol. Succinate-semialdehyde dehydrogenase (NAD) (EC 1.2.1.24), encoded by WP_089277548.1 or WP_089278492.1 or WP_089279062.1.
- H2O + NADP+ + Succinic semialdehyde → 2 H+ + NADPH + Succinate in the cytosol. Succinate-semialdehyde dehydrogenase (NADP) (EC 1.2.1.79), encoded by WP_089277548.1 or WP_089277870.1 or WP_089278362.1 or WP_089278492.1.
- S-Adenosylmethioninamine + Putrescine → 5-Methylthioadenosine + H+ + Spermidine in the cytosol. Spermidine synthase (EC 2.5.1.16), encoded by WP_089278149.1.
- 5-Methylthioadenosine + Phosphate → Adenine + 5-Methylthio-5-deoxy-D-ribose 1-phosphate in the cytosol. 5  methylthioadenosine phosphorylase (EC 2.4.2.28), encoded by WP_089276837.1.
- 5-Methylthio-5-deoxy-D-ribose 1-phosphate ⇌ 5-Methylthio-5-deoxy-D-ribulose 1-phosphate in the cytosol. 5-methylthioribose-1-phosphate isomerase (EC 5.3.1.23), no gene assigned.
- 5-Methylthio-5-deoxy-D-ribulose 1-phosphate → H2O + 2,3-diketo-5-methylthio-1-phosphopentane in the cytosol. 5-Methylthio-5-deoxy-D-ribulose 1-phosphate dehydratase (EC 4.2.1.109), no gene assigned.
- 3 H2O + 2,3-diketo-5-methylthio-1-phosphopentane → Formate + 6 H+ + Phosphate + 2-keto-4-methylthiobutyrate in the cytosol. 2 3 diketo 5 methylthio 1 phosphopentane degradation reaction, no gene assigned.
- ATP + Reduced glutathione + Spermidine → ADP + Glutathionylspermidine + H+ + Phosphate in the cytosol. Glutathionylspermidine synthetase (EC 6.3.1.8, 6.3.1.9), encoded by WP_089276412.1.
- Glutathionylspermidine + H2O → Reduced glutathione + Spermidine in the cytosol. Glutathionylspermidine amidase (EC 3.5.1.-, 3.5.1.78), encoded by WP_089276412.1.
- L-Arginine + Pyruvate ⇌ L-Alanine + 2-Oxoarginine in the cytosol. L Arginine pyruvate transaminase (EC 2.6.1.84), encoded by WP_089278623.1.
- H+ + 2-Oxoarginine → CO2 + 4-Guanidinobutanal in the cytosol. Oxoarginine decarboxylase (EC 4.1.1.75), encoded by WP_089278340.1.
- H2O + NAD+ + 4-Guanidinobutanal → 2 H+ + NADH + 4 Guanidinobutanoate in the cytosol. 4 Guanidinobutanoate (EC 1.2.1.54), encoded by WP_089279633.1.
- H2O + 4 Guanidinobutanoate → 4-Aminobutanoate + Urea in the cytosol. 4-Guanidinobutanoate amidinohydrolase (EC 3.5.3.7), encoded by WP_089276791.1.
- L-Arginine + Succinyl-CoA → CoA + H+ + N2-Succinyl-L-arginine in the cytosol. Arginine succinyltransferase (EC 2.3.1.109), no gene assigned.
- 2 H+ + 2 H2O + N2-Succinyl-L-arginine → CO2 + 2 Ammonium + N2-Succinyl-L-ornithine in the cytosol. Succinylarginine dihydrolase (EC 3.5.3.23), encoded by WP_089279531.1.
- Ornithine → Ammonium + L-Proline in the cytosol. Ornithine cyclodeaminase (EC 4.3.1.12), encoded by WP_089276027.1 or WP_089279088.1.
- H+ + Ornithine → CO2 + Putrescine in the cytosol. Ornithine Decarboxylase (EC 4.1.1.17), encoded by WP_089276089.1.
- S-Adenosyl-L-methionine + H+ → S-Adenosylmethioninamine + CO2 in the cytosol. Adenosylmethionine decarboxylase (EC 4.1.1.50), encoded by WP_089278115.1.
- H2O + L-Prolinylglycine → Glycine + L-Proline in the cytosol. Aminopeptidase (pro-gly), encoded by WP_089276793.1 or WP_089278057.1 or WP_089278616.1.
- 2 ATP + L-Glutamine + H2O + Bicarbonate → 2 ADP + Carbamoyl phosphate + L-Glutamate + 2 H+ + Phosphate in the cytosol. Carbamoyl-phosphate synthase (glutamine-hydrolysing) (EC 6.3.5.5), encoded by WP_089276163.1 or WP_089280013.1 or (WP_089276163.1 and WP_089280013.1).

Genes: WP_089279531.1, WP_089278872.1, WP_089276715.1, WP_089278718.1, WP_089277818.1, WP_089278115.1, WP_089278472.1, WP_089278606.1, WP_089276793.1, WP_089278057.1, WP_089278616.1, WP_089279253.1, WP_089279276.1, WP_089276442.1, WP_089278623.1, WP_089276163.1, WP_089280013.1, WP_089280253.1, WP_089279633.1, WP_089276929.1, WP_089280254.1, WP_089276412.1, WP_089276791.1, WP_089276837.1, WP_089278340.1, WP_089279532.1, WP_089276027.1, WP_089279088.1, WP_089276089.1, WP_089276652.1, WP_089277261.1, WP_089280570.1, WP_089278149.1, WP_089277548.1, WP_089278492.1, WP_089279062.1, WP_089277870.1, WP_089278362.1, WP_089276296.1, WP_089279071.1

Subsystem: Arginine and proline metabolism